L-arginine biosynthesis in Pseudodesulfovibrio senegalensis

Class: Amino-acid biosynthesis. Proteins placed by automatic annotation (unreviewed entries).

Sub-pathway: N(2)-acetyl-L-ornithine from L-glutamate
Step 1 of 4: amino-acid N-acetyltransferase (EC 2.3.1.1); glutamate N-acetyltransferase (EC 2.3.1.35). Genes: argJ (F8A88_09425, A0A6N6N2J6)
  L-glutamate + acetyl-CoA = N-acetyl-L-glutamate + CoA + H(+) [RHEA:24292]
  N(2)-acetyl-L-ornithine + L-glutamate = N-acetyl-L-glutamate + L-ornithine [RHEA:15349]
Step 2 of 4: acetylglutamate kinase (EC 2.7.2.8). Genes: argB (F8A88_02195, A0A6N6N7Q7)
  N-acetyl-L-glutamate + ATP = N-acetyl-L-glutamyl 5-phosphate + ADP [RHEA:14629]
Step 3 of 4: N-acetyl-gamma-glutamyl-phosphate reductase (EC 1.2.1.38). Genes: argC (F8A88_01650, A0A6N6N691)
  N-acetyl-L-glutamate 5-semialdehyde + phosphate + NADP(+) = N-acetyl-L-glutamyl 5-phosphate + NADPH + H(+) [RHEA:21588]

Sub-pathway: carbamoyl phosphate from bicarbonate
Step 1 of 1: carbamoyl-phosphate synthase (glutamine-hydrolyzing) (EC 6.3.5.5). Genes: carA (F8A88_07565, A0A6N6N2X5)
  hydrogencarbonate + L-glutamine + 2 ATP + H2O = carbamoyl phosphate + L-glutamate + 2 ADP + phosphate + 2 H(+) [RHEA:18633]
  L-glutamine + H2O = L-glutamate + NH4(+) [RHEA:15889]
Step 1 of 1: carbamoyl-phosphate synthase (glutamine-hydrolyzing) (EC 6.3.5.5); carbamoyl-phosphate synthase (ammonia) (EC 6.3.4.16). Genes: carB (F8A88_03930, A0A6N6N5S4)
  hydrogencarbonate + L-glutamine + 2 ATP + H2O = carbamoyl phosphate + L-glutamate + 2 ADP + phosphate + 2 H(+) [RHEA:18633]
  hydrogencarbonate + NH4(+) + 2 ATP = carbamoyl phosphate + 2 ADP + phosphate + 2 H(+) [RHEA:18029]

Sub-pathway: L-arginine from L-ornithine and carbamoyl phosphate
Step 2 of 3: argininosuccinate synthase (EC 6.3.4.5). Genes: argG (F8A88_04225, A0A6N6N6E0)
  L-citrulline + L-aspartate + ATP = 2-(N(omega)-L-arginino)succinate + AMP + diphosphate + H(+) [RHEA:10932]
Step 3 of 3: argininosuccinate lyase (EC 4.3.2.1). Genes: argH (F8A88_04230, A0A6N6N5X1)
  2-(N(omega)-L-arginino)succinate = fumarate + L-arginine [RHEA:24020]
